Pantothenate and CoA biosynthesis - Saccharomyces cerevisiae (budding yeast)
KEGG pathway sce00770
Organism: Saccharomyces cerevisiae (budding yeast) (Eukaryotes > Fungi > Ascomycetes > Saccharomycetes)
Class: Metabolism > Metabolism of cofactors and vitamins

Coenzyme A biosynthesis, pantothenate => CoA (module M00120, complete in this genome)
1. Pantothenate => D-4'-Phosphopantothenate. ATP + Pantothenate <=> ADP + D-4'-Phosphopantothenate (R03018, EC 2.7.1.33). Catalysed by type II pantothenate kinase: CAB1 (YDR531W).
2. D-4'-Phosphopantothenate => (R)-4'-Phosphopantothenoyl-L-cysteine. ATP + D-4'-Phosphopantothenate + L-Cysteine <=> AMP + Diphosphate + (R)-4'-Phosphopantothenoyl-L-cysteine (R04230, EC 6.3.2.51). Catalysed by phosphopantothenate---cysteine ligase (ATP): CAB2 (YIL083C).
3. (R)-4'-Phosphopantothenoyl-L-cysteine => Pantetheine 4'-phosphate. (R)-4'-Phosphopantothenoyl-L-cysteine <=> Pantetheine 4'-phosphate + CO2 (R03269, EC 4.1.1.36). Catalysed by phosphopantothenoylcysteine decarboxylase: CAB3 (YKL088W).
4. Pantetheine 4'-phosphate <=> Dephospho-CoA. ATP + Pantetheine 4'-phosphate <=> Diphosphate + Dephospho-CoA (R03035, EC 2.7.7.3). Catalysed by pantetheine-phosphate adenylyltransferase: CAB4 (YGR277C).
5. Dephospho-CoA => CoA. ATP + Dephospho-CoA <=> ADP + CoA (R00130, EC 2.7.1.24). Catalysed by dephospho-CoA kinase: CAB5 (YDR196C).

Pantothenate biosynthesis, 2-oxoisovalerate/spermine => pantothenate (module M00913, complete in this genome)
1. 3-Methyl-2-oxobutanoic acid => 2-Dehydropantoate. 5,10-Methylenetetrahydrofolate + 3-Methyl-2-oxobutanoic acid + H2O <=> Tetrahydrofolate + 2-Dehydropantoate (R01226, EC 2.1.2.11). Catalysed by 3-methyl-2-oxobutanoate hydroxymethyltransferase: ECM31 (YBR176W).
2. 2-Dehydropantoate <=> (R)-Pantoate. (R)-Pantoate + NADP+ <=> 2-Dehydropantoate + NADPH + H+ (R02472, EC 1.1.1.169). Catalysed by 2-dehydropantoate 2-reductase: PAN5 (YHR063C).
3. New starting compound: Spermine => 3-Aminopropanal. Spermine + Oxygen + H2O <=> Spermidine + 3-Aminopropanal + Hydrogen peroxide (R09076, EC 1.5.3.17). Catalysed by polyamine oxidase: FMS1 (YMR020W).
4. 3-Aminopropanal => beta-Alanine. 3-Aminopropanal + NAD+ + H2O <=> beta-Alanine + NADH + H+ (R00904, EC 1.2.1.3). Catalysed by aldehyde dehydrogenase (NAD+): ALD5 (YER073W), HFD1 (YMR110C), ALD3 (YMR169C), ALD2 (YMR170C), ALD4 (YOR374W), ALD6 (YPL061W).
5. (R)-Pantoate + beta-Alanine => Pantothenate. ATP + (R)-Pantoate + beta-Alanine <=> AMP + Diphosphate + Pantothenate (R02473, EC 6.3.2.1). Catalysed by pantoate--beta-alanine ligase: PAN6 (YIL145C).

Further reactions
  L-Valine <=> 3-Methyl-2-oxobutanoic acid. L-Valine + 2-Oxoglutarate <=> 3-Methyl-2-oxobutanoic acid + L-Glutamate (R01214, EC 2.6.1.42). Catalysed by branched-chain amino acid aminotransferase: BAT1 (YHR208W), BAT2 (YJR148W).
  CoA + Apo-[acyl-carrier protein] => Acyl-carrier protein + Adenosine 3',5'-bisphosphate. CoA + Apo-[acyl-carrier protein] <=> Adenosine 3',5'-bisphosphate + Acyl-carrier protein (R01625, EC 2.7.8.7, 2.7.8.-). Catalysed by holo-[acyl-carrier protein] synthase: PPT2 (YPL148C); 4'-phosphopantetheinyl transferase: LYS5 (YGL154C).
  Pyruvate => (S)-2-Acetolactate. (S)-2-Acetolactate + CO2 <=> 2 Pyruvate (R00226, EC 2.2.1.6). Catalysed by acetolactate synthase I/II/III large subunit: ILV2 (YMR108W); acetolactate synthase I/III small subunit: ILV6 (YCL009C).
  (S)-2-Acetolactate => (R)-2,3-Dihydroxy-3-methylbutanoate. (R)-2,3-Dihydroxy-3-methylbutanoate + NADP+ <=> (S)-2-Acetolactate + NADPH + H+ (R04439, EC 1.1.1.86). Catalysed by ketol-acid reductoisomerase: ILV5 (YLR355C).
  (R)-2,3-Dihydroxy-3-methylbutanoate => 3-Methyl-2-oxobutanoic acid. (R)-2,3-Dihydroxy-3-methylbutanoate <=> 3-Methyl-2-oxobutanoic acid + H2O (R04441, EC 4.2.1.9). Catalysed by dihydroxy-acid dehydratase: ILV3 (YJR016C).
  Pantetheine => Pantetheine 4'-phosphate. ATP + Pantetheine <=> ADP + Pantetheine 4'-phosphate (R02971, EC 2.7.1.33). Catalysed by type II pantothenate kinase: CAB1.
  N-((R)-Pantothenoyl)-L-cysteine => (R)-4'-Phosphopantothenoyl-L-cysteine. ATP + N-((R)-Pantothenoyl)-L-cysteine <=> ADP + (R)-4'-Phosphopantothenoyl-L-cysteine (R04391, EC 2.7.1.33). Catalysed by type II pantothenate kinase: CAB1.

Compounds on the reference map, across all species
CoA; Pyruvate; L-Aspartate; Adenosine 3',5'-bisphosphate; L-Cysteine; beta-Alanine; Uracil; 3-Methyl-2-oxobutanoic acid; L-Valine; Acyl-carrier protein; 5,6-Dihydrouracil; (R)-Pantoate; Spermine; Pantetheine; Pantothenate; Dephospho-CoA; 2-Dehydropantoate; (R)-4-Dehydropantoate; (R)-3,3-Dimethylmalate; Pantetheine 4'-phosphate; 3-Ureidopropionate; D-4'-Phosphopantothenate; Apo-[acyl-carrier protein]; N-((R)-Pantothenoyl)-L-cysteine; (R)-2,3-Dihydroxy-3-methylbutanoate; (R)-4'-Phosphopantothenoyl-L-cysteine; 3-Aminopropanal; Pantothenol; (S)-2-Acetolactate; (R)-4-Phosphopantoate

Modules complete in this genome
  Valine/isoleucine biosynthesis, pyruvate => valine / 2-oxobutanoate => isoleucine (M00019)
  Coenzyme A biosynthesis, pantothenate => CoA (M00120)
  Pantothenate biosynthesis, 2-oxoisovalerate/spermine => pantothenate (M00913)

Related pathways
  Glycolysis / Gluconeogenesis; Pyrimidine metabolism; Alanine, aspartate and glutamate metabolism; Cysteine and methionine metabolism; Arginine and proline metabolism; beta-Alanine metabolism; Propanoate metabolism
